Organism: Methanoculleus bourgensis MS2. Proteins placed by automatic annotation (unreviewed entries).

Sub-pathway: 5-phospho-alpha-D-ribose 1-diphosphate from D-ribose 5-phosphate (route I)
Step 1 of 1: ribose-phosphate diphosphokinase (EC 2.7.6.1). Genes: prs (BN140_0154, I7LIL2)
  D-ribose 5-phosphate + ATP = 5-phospho-alpha-D-ribose 1-diphosphate + AMP + H(+) [RHEA:15609]

Pathway: 5-phospho-alpha-D-ribose 1-diphosphate biosynthesis (metabolic intermediate biosynthesis) in Methanoculleus bourgensis MS2.
